Pathway: Protein export - Sinimarinibacterium sp. NLF-5-8
KEGG pathway sini03060
Organism: Sinimarinibacterium sp. NLF-5-8 (Prokaryotes > Bacteria > other Gammaproteobacteria > Sinimarinibacterium)
Projected from a reference pathway through KEGG orthologs, so not all of it need apply to this organism.
Class: Genetic Information Processing > Folding, sorting and degradation

The protein export is the active transport of proteins from the cytoplasm to the exterior of the cell, or to the periplasmic compartment in Gram-negative bacteria. The sec dependent pathway is the general protein export system that transports newly synthesized proteins into or across the cell membrane. The translocation channel is formed from a conserved trimeric membrane protein complex, called the Sec61/SecY complex. The twin-arginine translocation (Tat) pathway is another protein transport system that transports folded proteins in bacteria, archaea, and chloroplasts. Many Tat systems comprise three functionally different membrane proteins, TatA, TatB, and TatC, but TatA and TatE seem to have overlapping functions, with TatA having by far the more important role.

## Genes
secY (GT972_13200): preprotein translocase subunit SecY [K03076]
secE (GT972_13035): preprotein translocase subunit SecE [K03073]
secG (GT972_04830): preprotein translocase subunit SecG [K03075]
secD (GT972_06595): protein translocase subunit SecD [K03072]
secF (GT972_06590): protein translocase subunit SecF [K03074]
yajC (GT972_06600): preprotein translocase subunit YajC [K03210]
yidC (GT972_11570): membrane protein insertase YidC [K03217]
secA (GT972_08935): preprotein translocase subunit SecA [K03070; EC 7.4.2.8]
secB (GT972_13470): protein-export chaperone SecB [K03071]
GT972_14155: signal recognition particle protein [K03106; EC 3.6.5.4]
ftsY (GT972_00735): signal recognition particle-docking protein FtsY [K03110]
tatA (GT972_09695): Sec-independent protein translocase subunit TatA [K03116]
tatB (GT972_09690): twin-arginine translocase subunit TatB [K03117]
tatC (GT972_09685): twin-arginine translocase subunit TatC [K03118]
lepB (GT972_06435): signal peptidase I [K03100; EC 3.4.21.89]
lspA (GT972_06935): signal peptidase II [K03101; EC 3.4.23.36]
